Galactose metabolism - Mesoplasma melaleucae
KEGG pathway eml00052
Organism: Mesoplasma melaleucae (Prokaryotes > Bacteria > Mycoplasmatota > Mesoplasma)
Projected from a reference pathway through KEGG orthologs, so not all of it need apply to this organism.
Only part of this genome's gene assignments is listed here.
Class: Metabolism > Carbohydrate metabolism

## Reactions
- D-Tagatose 6-phosphate <=> D-Tagatose 1,6-bisphosphate. D-Tagatose 6-phosphate + ATP <=> D-Tagatose 1,6-bisphosphate + ADP (R03236, EC 2.7.1.11). Catalysed by 6-phosphofructokinase 1: pfkA (EMELA_v1c02010).
- D-Tagatose 6-phosphate <=> D-Tagatose 1,6-bisphosphate. CTP + D-Tagatose 6-phosphate <=> CDP + D-Tagatose 1,6-bisphosphate (R03237, EC 2.7.1.11). Catalysed by 6-phosphofructokinase 1: pfkA.
- D-Tagatose 6-phosphate <=> D-Tagatose 1,6-bisphosphate. UTP + D-Tagatose 6-phosphate <=> UDP + D-Tagatose 1,6-bisphosphate (R03238, EC 2.7.1.11). Catalysed by 6-phosphofructokinase 1: pfkA.
- D-Tagatose 6-phosphate <=> D-Tagatose 1,6-bisphosphate. ITP + D-Tagatose 6-phosphate <=> IDP + D-Tagatose 1,6-bisphosphate (R03239, EC 2.7.1.11). Catalysed by 6-phosphofructokinase 1: pfkA.
- D-Glucose 1-phosphate <=> alpha-D-Glucose 6-phosphate (R00959, EC 5.4.2.2). Catalysed by phosphoglucomutase: manB (EMELA_v1c01460).
